CTP biosynthesis via salvage pathway in Capnocytophaga cynodegmi

Class: Pyrimidine metabolism. Proteins placed by automatic annotation (unreviewed entries).

Sub-pathway: CTP from cytidine
Step 1 of 3: uridine/cytidine kinase (EC 2.7.1.48). Genes: udk (CCYN2B_120128, A0A0B7HE30)
  cytidine + ATP = CMP + ADP + H(+) [RHEA:24674]
  uridine + ATP = UMP + ADP + H(+) [RHEA:16825]
